EMBL GEMs Vulcanibacillus modesticaldus BR: PHAs Metabolism
Organism: Vulcanibacillus modesticaldus BR
6 reactions.
The model file names no subsystems; reactions are grouped by the subsystem or pathway that their identifiers have in BiGG, VMH, KEGG or MetaCyc, so a group may be only a fragment of its pathway.

1. 3 Hydroxyacyl ACPCoA Transacylase
   (R)-3-Hydroxydodecanoyl-[acyl-carrier protein] + CoA <-> Acyl carrier protein + (R)-3-Hydroxydodecanoyl-CoA  (cytosol)

2. 3 Hydroxyacyl ACPCoA Transacylase
   (R)-3-Hydroxytetradecanoyl-[acyl-carrier protein] + CoA <-> Acyl carrier protein + (R)-3-hydroxytetradecanoyl-coa  (cytosol)

3. 3 Hydroxyacyl ACPCoA Transacylase
   (R)-3-Hydroxyoctanoyl-[acyl-carrier protein] + CoA <-> Acyl carrier protein + (R)-Hydroxyoctanoyl-CoA  (cytosol)

4. 3R  3 Hydroxyacyl CoANADP oxidoreductase, EC 1.1.1.36
   3-Oxooctanoyl-CoA + H+ + NADPH <-> NADP+ + (R)-Hydroxyoctanoyl-CoA  (cytosol)

5. 3R  3 Hydroxyacyl CoANADP oxidoreductase, EC 1.1.1.36
   3-Oxotetradecanoyl-CoA + H+ + NADPH <-> NADP+ + (R)-3-hydroxytetradecanoyl-coa  (cytosol)

6. R  Hydroxyacyl CoANADP oxidoreductase
   3-Oxododecanoyl-CoA + H+ + NADPH <-> NADP+ + (R)-3-Hydroxydodecanoyl-CoA  (cytosol)